Nitrate reduction (assimilation) in Thermoleophilum album

Class: Nitrogen metabolism. Proteins placed by automatic annotation (unreviewed entries).

Member: assimilatory sulfite reductase (ferredoxin) (EC 1.8.7.1). Genes: SAMN02745716_1218 (A0A1H6FR63)
  hydrogen sulfide + 6 oxidized [2Fe-2S]-[ferredoxin] + 3 H2O = sulfite + 6 reduced [2Fe-2S]-[ferredoxin] + 7 H(+) [RHEA:23132]
